Ectoine biosynthesis in Luteipulveratus halotolerans

Class: Amine and polyamine biosynthesis. Proteins placed by automatic annotation (unreviewed entries).

Sub-pathway: L-ectoine from L-aspartate 4-semialdehyde
Step 1 of 3: diaminobutyrate--2-oxoglutarate transaminase (EC 2.6.1.76). Genes: VV01_03835 (A0A0L6CFX9)
  L-2,4-diaminobutanoate + 2-oxoglutarate = L-aspartate 4-semialdehyde + L-glutamate [RHEA:11160]
Step 2 of 3: diaminobutyrate acetyltransferase (EC 2.3.1.178). Genes: ectA (VV01_03840, A0A0L6CN49)
  L-2,4-diaminobutanoate + acetyl-CoA = (2S)-4-acetamido-2-aminobutanoate + CoA + H(+) [RHEA:16901]
Step 3 of 3: ectoine synthase (EC 4.2.1.108). Genes: ectC (VV01_03830, A0A0L6CFL6)
  (2S)-4-acetamido-2-aminobutanoate = L-ectoine + H2O [RHEA:17281]
